One subsystem of EMBL GEMs Anaerocolumna jejuensis DSM 15929, a genome-scale metabolic model of Anaerocolumna jejuensis DSM 15929: 7 reactions and 5 genes.
The model file names no subsystems; reactions are grouped by the subsystem or pathway that their identifiers have in BiGG, VMH, KEGG or MetaCyc, so a group may be only a fragment of its pathway.

- L-Glutamine + 5-[(5-phospho-1-deoxyribulos-1-ylamino)methylideneamino]-1-(5-phosphoribosyl)imidazole-4-carboxamide → 5-Amino-1-(5-Phospho-D-ribosyl)imidazole-4-carboxamide + D-erythro-1-(Imidazol-4-yl)glycerol 3-phosphate + L-Glutamate + 2 H+ in the cytosol. Imidazole glycerol 3 phosphate synthase (EC 2.4.2.-, 4.1.3.-, 4.3.2.), encoded by WP_073274497.1.
- D-erythro-1-(Imidazol-4-yl)glycerol 3-phosphate + H+ → H2O + 3-(Imidazol-4-yl)-2-oxopropyl phosphate in the cytosol. Imidazoleglycerol phosphate dehydratase (EC 4.2.1.19), encoded by WP_073279171.1.
- H+ + H2O + 1-(5-Phosphoribosyl)-AMP → 1-(5-Phosphoribosyl)-5-[(5-phosphoribosylamino)methylideneamino]imidazole-4-carboxamide in the cytosol. Phosphoribosyl AMP cyclohydrolase (EC 3.5.4.19), encoded by WP_084124587.1.
- O-Succinyl-L-homoserine + Methanethiol → H+ + L-Methionine + Succinate in the cytosol. O succinylhomoserine lyase  methanethiol (EC 4.2.99.9), no gene assigned.
- Hydrogen peroxide + L-Methionine → H2O + L methionine R oxide in the cytosol. L methionine R oxide  H2O2, encoded by WP_084123834.1.
- Reduced thioredoxin + L methionine R oxide → H2O + L-Methionine + Oxidized thioredoxin in the cytosol. L methionine R oxide reductase  trdrd, encoded by WP_084123834.1.
- L-Cysteine + H2O → H+ + Hydrogen sulfide + Ammonium + Pyruvate in the cytosol. Tryptophanase  L cysteine (EC 4.4.1.1, 4.4.1.28, 4.4.1.8), encoded by WP_073273258.1.

Genes: WP_073274497.1, WP_073279171.1, WP_084123834.1, WP_084124587.1, WP_073273258.1

Subsystem: Amino acids and related molecules